# Integrated stress response (ISR) signaling pathway - Sporosarcina ureae
KEGG pathway sure04156
Organism: Sporosarcina ureae (Prokaryotes > Bacteria > Bacilli > Sporosarcina)
Genes are placed on KEGG's reference pathway by orthology. The organism may not use every step.
Only part of this genome's gene assignments is listed here.
Class: Cellular Processes > Cell growth and death

[Genes]
* dnaK (SporoP32a_16355): molecular chaperone DnaK [K04043]
* groEL (SporoP32a_07395): molecular chaperone GroEL [K04077; EC 5.6.1.7]
